UDP-N-acetyl-alpha-D-glucosamine biosynthesis in Parafannyhessea umbonata

Class: Nucleotide-sugar biosynthesis. Proteins placed by automatic annotation (unreviewed entries).

Sub-pathway: UDP-N-acetyl-alpha-D-glucosamine from N-acetyl-alpha-D-glucosamine 1-phosphate
Step 1 of 1: UDP-N-acetylglucosamine diphosphorylase (EC 2.7.7.23); glucosamine-1-phosphate N-acetyltransferase (EC 2.3.1.157). Genes: glmU (SAMN04487824_12411, A0A1G6MQ95)
  N-acetyl-alpha-D-glucosamine 1-phosphate + UTP + H(+) = UDP-N-acetyl-alpha-D-glucosamine + diphosphate [RHEA:13509]
  alpha-D-glucosamine 1-phosphate + acetyl-CoA = N-acetyl-alpha-D-glucosamine 1-phosphate + CoA + H(+) [RHEA:13725]
